Organism: Gossypium barbadense. Proteins placed by automatic annotation (unreviewed entries).

Member: UDP-glucose 4-epimerase (EC 5.1.3.2). Genes: ES319_D08G216500v1 (A0A2P5VTG8), ES319_A05G413400v1 (A0A2P5W8A0), ES319_A12G236400v1 (A0A2P5WAE5), ES319_A01G223900v1 (A0A2P5WN33), ES319_D12G253000v1 (A0A5J5P2U3), ES319_D09G204700v1 (A0A5J5Q562), ES319_D08G134600v1 (A0A5J5QJN9), ES319_D04G022900v1 (A0A5J5RQW2), ES319_D03G100700v1 (A0A5J5S2K6), ES319_D01G238500v1 (A0A5J5SVZ5), ES319_A09G200300v1 (A0A5J5UKK3), ES319_A08G115900v1 (A0A5J5UQR0), ES319_A08G190400v1 (A0A5J5UU18)
  UDP-alpha-D-glucose = UDP-alpha-D-galactose [RHEA:22168]

Pathway: galactose metabolism (carbohydrate metabolism) in Gossypium barbadense.
